One subsystem of Gut microbiome atlas model msp_0767, a genome-scale metabolic model of unclassified Tyzzerella (metagenomic species pangenome msp_0767): 14 reactions.
The model file names no subsystems; reactions are grouped by the subsystem or pathway that their identifiers have in BiGG, VMH, KEGG or MetaCyc, so a group may be only a fragment of its pathway.

- NADPH + D-Glucose + H+ → NADP + Sorbitol in the cytosol. alpha-D-Glucose:NADP+ 1-oxidoreductase (EC 1.1.1.21), no gene assigned.
- NAD + Sorbitol ⇌ NADH + H+ + D-Fructose in the cytosol. D-Glucitol:NAD+ 2-oxidoreductase (EC 1.1.1.14, 1.1.1.15), no gene assigned.
- H+ + D-Fructose + Protein N-pros-phosphohistidine → D-fructose-1-phosphate + Protein histidine in the cytosol. Protein-N(pai)-phosphohistidine:sugar N(pai)-phosphotransferase (EC 2.7.1.69), no gene assigned.
- ATP + D-fructose-1-phosphate → ADP + D-fructose-1,6-bisphosphate in the cytosol. ATP:D-fructose-1-phosphate 6-phosphotransferase (EC 2.7.1.56), no gene assigned.
- D-fructose-1-phosphate → Glycerone-phosphate + D-Glyceraldehyde in the cytosol. D-Fructose 1-phosphate D-glyceraldehyde-3-phosphate-lyase (EC 4.1.2.13), no gene assigned.
- L-Fuculose1-phosphate ⇌ Glycerone-phosphate + L-Lactaldehyde in the cytosol. L-Fuculose-1-phosphate lactaldehyde-lyase (EC 4.1.2.17), no gene assigned.
- D-mannose-6-phosphate ⇌ D-Mannose1-phosphate in the cytosol. D-Mannose 6-phosphate 1,6-phosphomutase (EC 5.4.2.8), no gene assigned.
- GTP + D-Mannose1-phosphate ⇌ PPi + GDP-mannose in the cytosol. GTP:alpha-D-mannose-1-phosphate guanylyltransferase (EC 2.7.7.13), no gene assigned.
- ATP + L-Rhamnulose ⇌ ADP + L-Rhamnulose 1-phosphate in the cytosol. ATP:L-rhamnulose 1-phosphotransferase (EC 2.7.1.5), no gene assigned.
- ATP + L-Fucose ⇌ ADP + L-Fucose 1-phosphate in the cytosol. ATP:6-deoxy-L-galactose 1-phosphotransferase (EC 2.7.1.52), no gene assigned.
- L-Fucose ⇌ L-Fuculose in the cytosol. L-Fucose ketol-isomerase (EC 5.3.1.25), no gene assigned.
- ATP + L-Fuculose → ADP + L-Fuculose1-phosphate in the cytosol. ATP:L-fuculose 1-phosphotransferase (EC 2.7.1.51), no gene assigned.
- NADPH + H+ + GDP-4-dehydro-D-rhamnose → NADP + GDP-L-fucose in the cytosol. GDP-L-fucose:NADP+ 4-oxidoreductase (3,5-epimerizing) (EC 1.1.1.271), no gene assigned.
- H+ + D-Mannitol + Protein N-pros-phosphohistidine → D-mannitol-1-phosphate + Protein histidine in the cytosol. Protein-N(pai)-phosphohistidine:sugar N(pai)-phosphotransferase (EC 2.7.1.69), no gene assigned.

Subsystem: Fructose and mannose metabolism